Organism: Pseudoduganella violacea. Proteins placed by automatic annotation (unreviewed entries).

Sub-pathway: D-glycero-alpha-D-manno-heptose 7-phosphate and D-glycero-beta-D-manno-heptose 7-phosphate from sedoheptulose 7-phosphate
Step 1 of 1: D-sedoheptulose-7-phosphate isomerase (EC 5.3.1.28). Genes: gmhA (FHS03_000385, A0A7W5FSC1)
  2 D-sedoheptulose 7-phosphate = D-glycero-alpha-D-manno-heptose 7-phosphate + D-glycero-beta-D-manno-heptose 7-phosphate [RHEA:27489]

Pathway: D-glycero-D-manno-heptose 7-phosphate biosynthesis (carbohydrate biosynthesis) in Pseudoduganella violacea.
